# Aminobenzoate degradation - Thioploca ingrica
KEGG pathway tig00627
Organism: Thioploca ingrica (Prokaryotes > Bacteria > other Gammaproteobacteria > Thioploca)
The steps and any description are KEGG's general ones. This genome's genes are matched to them by orthology.
Class: Metabolism > Xenobiotics biodegradation and metabolism

Reactions
  Benzoyl phosphate => Benzoate. Benzoyl phosphate + H2O <=> Benzoate + Orthophosphate (R01421, EC 3.6.1.7). Catalysed by acylphosphatase: THII_0191.
  Phenol => 4-Hydroxybenzoate. 4-Hydroxybenzoate <=> Phenol + CO2 (R01238, EC 4.1.1.61). Catalysed by flavin prenyltransferase: THII_0695.
